Organism: Schumannella luteola. Proteins placed by automatic annotation (unreviewed entries).

Member: coproporphyrin ferrochelatase (EC 4.99.1.9). Genes: cpfC (BJ979_000501, A0A852YL03)
  Fe-coproporphyrin III + 2 H(+) = coproporphyrin III + Fe(2+) [RHEA:49572]

Pathway: protoheme biosynthesis (porphyrin-containing compound metabolism) in Schumannella luteola.
